Caprolactam degradation - Halobacillus shinanisalinarum
KEGG pathway hshi00930
Organism: Halobacillus shinanisalinarum (Prokaryotes > Bacteria > Bacilli > Halobacillus)
Genes are placed on KEGG's reference pathway by orthology. The organism may not use every step.
Class: Metabolism > Xenobiotics biodegradation and metabolism

Reactions
- Adipyl-CoA => 5-Carboxy-2-pentenoyl-CoA. Adipyl-CoA + FAD <=> 5-Carboxy-2-pentenoyl-CoA + FADH2 (R06943, EC 1.3.99.-). Catalysed by acyl-CoA dehydrogenase: MUO14_06515, MUO14_06550, MUO14_22710.
- 5-Carboxy-2-pentenoyl-CoA => (3S)-3-Hydroxyadipyl-CoA. 5-Carboxy-2-pentenoyl-CoA + H2O <=> (3S)-3-Hydroxyadipyl-CoA (R06942, EC 4.2.1.17). Catalysed by enoyl-CoA hydratase: MUO14_18605.
